MapMan bin: Phytohormone action > jasmonic acid > perception and signal transduction
Species: Solanum lycopersicum
Database: MapMan bin assignment (PLAZA 5.0)
Identifier: 11.7.2
Parent bin: Phytohormone action > jasmonic acid
Child terms with annotated genes: Phytohormone action > jasmonic acid > perception and signal transduction > receptor complex (4)

Phytohormone action > jasmonic acid > perception and signal transduction > receptor complex (4):
LOC101247936, JAZ2, Coi1, LOC101263193
